Protein lipoylation via endogenous pathway in Veronia pacifica

Class: Protein modification. Proteins placed by automatic annotation (unreviewed entries).

Sub-pathway: protein N(6)-(lipoyl)lysine from octanoyl-[acyl-carrier-protein]
Step 1 of 2: lipoyl(octanoyl) transferase (EC 2.3.1.181). Genes: lipB (A8L45_14830, A0A1C3EF83)
  octanoyl-[ACP] + L-lysyl-[protein] = N(6)-octanoyl-L-lysyl-[protein] + holo-[ACP] + H(+) [RHEA:17665]
Step 2 of 2: lipoyl synthase (EC 2.8.1.8). Genes: lipA (A8L45_14835, A0A1C3EF71)
  [[Fe-S] cluster scaffold protein carrying a second [4Fe-4S](2+) cluster] + N(6)-octanoyl-L-lysyl-[protein] + 2 oxidized [2Fe-2S]-[ferredoxin] + 2 S-adenosyl-L-methionine + 4 H(+) = [[Fe-S] cluster scaffold protein] + N(6)-[(R)-dihydrolipoyl]-L-lysyl-[protein] + 4 Fe(3+) + 2 hydrogen sulfide + 2 5'-deoxyadenosine + 2 L-methionine + 2 reduced [2Fe-2S]-[ferredoxin] [RHEA:16585]
